Organism: Novosphingobium kunmingense. Proteins placed by automatic annotation (unreviewed entries).

Member: 3-hydroxyacyl-CoA dehydrogenase (EC 1.1.1.35). Genes: B0I00_1222 (A0A2N0I4A7)
  a (3S)-3-hydroxyacyl-CoA + NAD(+) = a 3-oxoacyl-CoA + NADH + H(+) [RHEA:22432]
Other members. Genes: B0I00_2350 (A0A2N0H7A0)

Pathway: fatty acid beta-oxidation (lipid metabolism) in Novosphingobium kunmingense.
